Regulon: Seita.6G154200 targets
Species: Setaria italica
Database: PlantRegMap
Method: promoter scan with the factor's binding motif, no further support

Genes with the motif in their promoter (392):
Seita.1G014900, Seita.1G025000, Seita.1G034400, Seita.1G038500, Seita.1G058300, Seita.1G060600, Seita.1G061600, Seita.1G061800, Seita.1G072900, Seita.1G081200, Seita.1G081300, Seita.1G107300, Seita.1G119800, Seita.1G125200, Seita.1G133600, Seita.1G135800, Seita.1G164700, Seita.1G212500, Seita.1G212700, Seita.1G212800, Seita.1G213400, Seita.1G216800, Seita.1G219100, Seita.1G229800, Seita.1G235000,
Seita.1G256500, Seita.1G268800, Seita.1G272300, Seita.1G273700, Seita.1G279100, Seita.1G283500, Seita.1G283600, Seita.1G290100, Seita.1G308600, Seita.1G313500, Seita.1G328900, Seita.1G332100, Seita.1G348600, Seita.1G355500, Seita.1G355800, Seita.1G356600, Seita.1G361900, Seita.1G364800, Seita.1G377300, Seita.1G377400, Seita.2G000600, Seita.2G005100, Seita.2G023400, Seita.2G026900, Seita.2G029000,
Seita.2G035400, Seita.2G042100, Seita.2G044200, Seita.2G051200, Seita.2G060200, Seita.2G061200, Seita.2G066700, Seita.2G082900, Seita.2G083000, Seita.2G091100, Seita.2G092100, Seita.2G094000, Seita.2G095100, Seita.2G103100, Seita.2G104700, Seita.2G110000, Seita.2G121700, Seita.2G138900, Seita.2G152700, Seita.2G165500, Seita.2G167700, Seita.2G171100, Seita.2G172900, Seita.2G173100, Seita.2G174700,
Seita.2G187100, Seita.2G201400, Seita.2G232200, Seita.2G233500, Seita.2G236300, Seita.2G256200, Seita.2G257300, Seita.2G261900, Seita.2G271400, Seita.2G287700, Seita.2G291600, Seita.2G294100, Seita.2G295000, Seita.2G301300, Seita.2G314900, Seita.2G353200, Seita.2G356400, Seita.2G367200, Seita.2G370200, Seita.2G380300, Seita.2G400800, Seita.2G401900, Seita.2G402600, Seita.2G405200, Seita.2G411000,
Seita.2G411800, Seita.2G417700, Seita.2G425100, Seita.2G441600, Seita.2G443100, Seita.2G443200, Seita.3G004900, Seita.3G007200, Seita.3G046000, Seita.3G047500, Seita.3G050800, Seita.3G054700, Seita.3G061400, Seita.3G068500, Seita.3G089000, Seita.3G092300, Seita.3G092600, Seita.3G092700, Seita.3G093000, Seita.3G102300, Seita.3G104800, Seita.3G106000, Seita.3G108400, Seita.3G114300, Seita.3G121000,
Seita.3G131300, Seita.3G136100, Seita.3G141000, Seita.3G150000, Seita.3G150100, Seita.3G158900, Seita.3G160900, Seita.3G169700, Seita.3G189800, Seita.3G197200, Seita.3G200400, Seita.3G207100, Seita.3G222600, Seita.3G233900, Seita.3G245000, Seita.3G246300, Seita.3G252500, Seita.3G268300, Seita.3G280900, Seita.3G295600, Seita.3G298500, Seita.3G319500, Seita.3G327700, Seita.3G338800, Seita.3G340200,
Seita.3G369200, Seita.3G378600, Seita.3G397000, Seita.4G001300, Seita.4G031300, Seita.4G044200, Seita.4G044300, Seita.4G044600, Seita.4G044700, Seita.4G045500, Seita.4G046700, Seita.4G058400, Seita.4G058700, Seita.4G065000, Seita.4G078500, Seita.4G092200, Seita.4G096000, Seita.4G098100, Seita.4G101300, Seita.4G107500, Seita.4G108000, Seita.4G127100, Seita.4G140500, Seita.4G141500, Seita.4G170000,
Seita.4G182200, Seita.4G191500, Seita.4G193000, Seita.4G203000, Seita.4G213100, Seita.4G215300, Seita.4G216200, Seita.4G221400, Seita.4G227100, Seita.4G228200, Seita.4G254700, Seita.5G011200, Seita.5G021300, Seita.5G032100, Seita.5G032500, Seita.5G053000, Seita.5G073700, Seita.5G092800, Seita.5G117200, Seita.5G133500, Seita.5G133900, Seita.5G134100, Seita.5G148900, Seita.5G155700, Seita.5G156700,
Seita.5G201000, Seita.5G205300, Seita.5G205700, Seita.5G210800, Seita.5G242600, Seita.5G249000, Seita.5G254100, Seita.5G277500, Seita.5G279900, Seita.5G281500, Seita.5G286100, Seita.5G289700, Seita.5G295700, Seita.5G302000, Seita.5G312800, Seita.5G323000, Seita.5G340900, Seita.5G361200, Seita.5G398900, Seita.5G402400, Seita.5G413700, Seita.5G449100, Seita.5G450900, Seita.5G451600, Seita.5G452500,
Seita.5G460300, Seita.5G461800, Seita.5G466400, Seita.6G016900, Seita.6G024800, Seita.6G031700, Seita.6G038900, Seita.6G039200, Seita.6G049100, Seita.6G061000, Seita.6G068300, Seita.6G113000, Seita.6G117000, Seita.6G123100, Seita.6G123200, Seita.6G152200, Seita.6G155900, Seita.6G158400, Seita.6G163500, Seita.6G167900, Seita.6G176100, Seita.6G193400, Seita.6G216400, Seita.6G222900, Seita.6G233900,
Seita.6G255300, Seita.7G012500, Seita.7G019200, Seita.7G031700, Seita.7G033300, Seita.7G034100, Seita.7G035300, Seita.7G056000, Seita.7G056600, Seita.7G061700, Seita.7G069300, Seita.7G075000, Seita.7G092200, Seita.7G096000, Seita.7G111500, Seita.7G125900, Seita.7G130900, Seita.7G140500, Seita.7G163100, Seita.7G167800, Seita.7G168500, Seita.7G179100, Seita.7G180200, Seita.7G200500, Seita.7G201200,
Seita.7G213200, Seita.7G223900, Seita.7G234400, Seita.7G250900, Seita.7G253400, Seita.7G262800, Seita.7G265100, Seita.7G266700, Seita.7G270800, Seita.7G275200, Seita.7G276100, Seita.7G293000, Seita.7G310000, Seita.7G324800, Seita.7G329500, Seita.7G330500, Seita.8G025000, Seita.8G031700, Seita.8G034800, Seita.8G037500, Seita.8G044200, Seita.8G057000, Seita.8G060400, Seita.8G070700, Seita.8G075200,
Seita.8G078700, Seita.8G085000, Seita.8G090200, Seita.8G090400, Seita.8G090500, Seita.8G093900, Seita.8G094400, Seita.8G101300, Seita.8G108800, Seita.8G110000, Seita.8G113000, Seita.8G126100, Seita.8G128200, Seita.8G133400, Seita.8G159300, Seita.8G161800, Seita.8G164800, Seita.8G176800, Seita.8G185700, Seita.8G186400, Seita.8G187100, Seita.8G188400, Seita.8G201900, Seita.8G202700, Seita.8G205700,
Seita.8G222600, Seita.8G230200, Seita.8G235700, Seita.8G240200, Seita.8G242200, Seita.8G244200, Seita.9G020800, Seita.9G066700, Seita.9G069500, Seita.9G076300, Seita.9G079000, Seita.9G083300, Seita.9G097000, Seita.9G105500, Seita.9G109300, Seita.9G115500, Seita.9G134500, Seita.9G134900, Seita.9G137000, Seita.9G149900, Seita.9G153400, Seita.9G158800, Seita.9G169100, Seita.9G175800, Seita.9G214300,
Seita.9G220400, Seita.9G224000, Seita.9G229100, Seita.9G231400, Seita.9G232800, Seita.9G249200, Seita.9G257900, Seita.9G262200, Seita.9G263200, Seita.9G276100, Seita.9G288700, Seita.9G296100, Seita.9G303300, Seita.9G333500, Seita.9G338800, Seita.9G346100, Seita.9G355400, Seita.9G359600, Seita.9G366100, Seita.9G377800, Seita.9G385800, Seita.9G393500, Seita.9G393800, Seita.9G394400, Seita.9G409200,
Seita.9G410700, Seita.9G413500, Seita.9G415700, Seita.9G425300, Seita.9G436600, Seita.9G446900, Seita.9G458500, Seita.9G458800, Seita.9G463000, Seita.9G500800, Seita.9G546800, Seita.9G560500, Seita.9G569000, Seita.9G569300, Seita.9G571100, Seita.9G571500, Seita.J017900
